Photobacterium_phosphoreum_A12_bc58_testmultiplegenomes (TheMEMOLab/SalmonMicrobialGenomeAtlas_SMGA): Reactions with no subsystem (part 4 of 4)
Organism: Photobacterium phosphoreum
324 reactions and 318 genes.

- ATP + UDP-N-acetylmuramate + L-alanine-D-glutamate-meso-2,6-diaminoheptanedioate-D-alanine -> H+ + ADP + Phosphate + UDP-N-acetylmuramoyl-L-alanyl-D-gamma-glutamyl-meso-2,6-diaminopimelate-D-alanine in the cytosol. UDP N acetylmuramate L alanyl gamma D glutamyl meso diaminopimelate D alanine ligase, encoded by Photobacterium_phosphoreum_A12_bc58__testmultiplegenomes.RAST.CDS.956.
- ATP + H2O + 1,6-anhydrous-N-Acetylmuramate -> ADP + N-acetylmuramate 6-phosphate in the cytosol. 1 6 anhydrous N Acetylmuramate kinase, encoded by Photobacterium_phosphoreum_A12_bc58__testmultiplegenomes.RAST.CDS.2151.
- H2O + NAD+ + 5-amino-1-(5-phospho-D-ribosyl)imidazole <-> 4 H+ + NADH + 2 Formate + 4-Amino-2-methyl-5-phosphomethylpyrimidine in the cytosol. 4 amino 2 methyl 5 phosphomethylpyrimidine synthetase, encoded by Photobacterium_phosphoreum_A12_bc58__testmultiplegenomes.RAST.CDS.692.
- H2O + P1,P5-Bis(5'-adenosyl) pentaphosphate <-> ATP + ADP in the cytosol. P1 P5 bis5 adenosylpentaphosphate nucleotidohydrolase ATP forming (EC 3.6.1.61), encoded by Photobacterium_phosphoreum_A12_bc58__testmultiplegenomes.RAST.CDS.970.
- ATP + 1,2-Diacyl-sn-glycerol (didodecanoyl, n-C12:0) -> ADP + 1,2-didodecanoyl-sn-glycerol 3-phosphate in the cytosol. diacylglycerol kinase n C12 0 (EC 2.7.1.107), encoded by Photobacterium_phosphoreum_A12_bc58__testmultiplegenomes.RAST.CDS.3927.
- CTP + 1,2-didodecanoyl-sn-glycerol 3-phosphate -> H+ + Diphosphate + CDP-1,2-didodecanoylglycerol in the cytosol. CDP diacylglycerol synthetase n C12 0 (EC 2.7.7.41), encoded by Photobacterium_phosphoreum_A12_bc58__testmultiplegenomes.RAST.CDS.3361 or Photobacterium_phosphoreum_A12_bc58__testmultiplegenomes.RAST.CDS.3362.
- ATP + 1,2-Diacyl-sn-glycerol (ditetradecanoyl, n-C14:0) -> ADP + 1,2-ditetradecanoyl-sn-glycerol 3-phosphate in the cytosol. diacylglycerol kinase n C14 0 (EC 2.7.1.107), encoded by Photobacterium_phosphoreum_A12_bc58__testmultiplegenomes.RAST.CDS.3927.
- ATP + 1,2-Diacyl-sn-glycerol (ditetradec-7-enoyl, n-C14:1) -> ADP + 1,2-ditetradec-7-enoyl-sn-glycerol 3-phosphate in the cytosol. diacylglycerol kinase n C14 1 (EC 2.7.1.107), encoded by Photobacterium_phosphoreum_A12_bc58__testmultiplegenomes.RAST.CDS.3927.
- CTP + 1,2-ditetradec-7-enoyl-sn-glycerol 3-phosphate -> H+ + Diphosphate + CDP-1,2-ditetradec-7-enoylglycerol in the cytosol. CDP diacylglycerol synthetase n C14 1 (EC 2.7.7.41), encoded by Photobacterium_phosphoreum_A12_bc58__testmultiplegenomes.RAST.CDS.3362 or Photobacterium_phosphoreum_A12_bc58__testmultiplegenomes.RAST.CDS.3361.
- ATP + 1,2-Diacyl-sn-glycerol (dihexadecanoyl, n-C16:0) -> ADP + 1,2-dihexadecanoyl-sn-glycerol 3-phosphate in the cytosol. diacylglycerol kinase n C16 0 (EC 2.7.1.107), encoded by Photobacterium_phosphoreum_A12_bc58__testmultiplegenomes.RAST.CDS.3927.
- CTP + 1,2-dihexadecanoyl-sn-glycerol 3-phosphate -> H+ + Diphosphate + CDP-1,2-dihexadecanoylglycerol in the cytosol. CDP diacylglycerol synthetase n C16 0 (EC 2.7.7.41), encoded by Photobacterium_phosphoreum_A12_bc58__testmultiplegenomes.RAST.CDS.3361 or Photobacterium_phosphoreum_A12_bc58__testmultiplegenomes.RAST.CDS.3362.
- ATP + 1,2-Diacyl-sn-glycerol (dihexadec-9-enoyl, n-C16:1) -> ADP + 1,2-dihexadec-9-enoyl-sn-glycerol 3-phosphate in the cytosol. diacylglycerol kinase n C16 1 (EC 2.7.1.107), encoded by Photobacterium_phosphoreum_A12_bc58__testmultiplegenomes.RAST.CDS.3927.
- CTP + 1,2-dihexadec-9-enoyl-sn-glycerol 3-phosphate -> H+ + Diphosphate + CDP-1,2-dihexadec-9-enoylglycerol in the cytosol. CDP diacylglycerol synthetase n C16 1 (EC 2.7.7.41), encoded by Photobacterium_phosphoreum_A12_bc58__testmultiplegenomes.RAST.CDS.3361 or Photobacterium_phosphoreum_A12_bc58__testmultiplegenomes.RAST.CDS.3362.
- ATP + 1,2-Diacyl-sn-glycerol (dioctadecanoyl, n-C18:0) -> ADP + 1,2-dioctadecanoyl-sn-glycerol 3-phosphate in the cytosol. diacylglycerol kinase n C18 0 (EC 2.7.1.107), encoded by Photobacterium_phosphoreum_A12_bc58__testmultiplegenomes.RAST.CDS.3927.
- CTP + 1,2-dioctadecanoyl-sn-glycerol 3-phosphate -> H+ + Diphosphate + CDP-1,2-dioctadecanoylglycerol in the cytosol. CDP diacylglycerol synthetase n C18 0 (EC 2.7.7.41), encoded by Photobacterium_phosphoreum_A12_bc58__testmultiplegenomes.RAST.CDS.3362 or Photobacterium_phosphoreum_A12_bc58__testmultiplegenomes.RAST.CDS.3361.
- H2O + Tetradecenoyl-CoA;(2E)-Tetradecenoyl-CoA -> 2 H+ + CoA + Tetradecenoate (n-C14:1) in the cytosol. fatty acid CoA thioesterase tetradecenoate, encoded by Photobacterium_phosphoreum_A12_bc58__testmultiplegenomes.RAST.CDS.1566.
- Enterochelin + Iron (Fe3+) -> Fe-enterobactin in the extracellular space. enterobactin FeIII binding spontaneous, encoded by unknown gene.
- H2O + GDP-D-mannose <-> GDP + D-Mannose in the cytosol. GDP mannose mannosyl hydrolase, encoded by Photobacterium_phosphoreum_A12_bc58__testmultiplegenomes.RAST.CDS.3175.
- H2O + gppppg <-> 2 GDP in the cytosol. Gp4G hydrolase, encoded by Photobacterium_phosphoreum_A12_bc58__testmultiplegenomes.RAST.CDS.970.
- ATP + Heptosyl-heptosyl-kdo2-lipidA -> 4 H+ + ADP + Phospho-heptosyl-heptosyl-kdo2-lipidA in the cytosol. LPS heptose kinase I LPS core synthesis, encoded by unknown gene.
- ADP-L-glycero-D-manno-heptose + Phospho-heptosyl-heptosyl-kdo2-lipidA -> ADP + Heptosyl-phospho-heptosyl-heptosyl-kdo2-lipidA in the cytosol. heptosyltransferase III LPS core synthesis, encoded by unknown gene.
- ATP + Heptosyl-phospho-heptosyl-heptosyl-kdo2-lipidA -> H+ + ADP + Phospho-heptosyl-phospho-heptosyl-heptosyl-kdo2-lipidA in the cytosol. LPS heptose kinase II LPS core synthesis, encoded by unknown gene.
- CMP-3-deoxy-D-manno-octulosonate + Phospho-heptosyl-phospho-heptosyl-heptosyl-kdo2-lipidA -> H+ + CMP + Kdo-phospho-heptosyl-phospho-heptosyl-heptosyl-kdo2-lipidA in the cytosol. 3 deoxy D manno octulosonic acid transferase III LPS core biosynthesis, encoded by unknown gene.
- 4 H+ + DTDP-L-rhamnose + Kdo-phospho-heptosyl-phospho-heptosyl-heptosyl-kdo2-lipidA -> DTDP + Inner core oligosaccharide lipid A (E coli) in the cytosol. rhamnosyltransferase I LPS core biosynthesis, encoded by unknown gene.
- UDPglucose + Inner core oligosaccharide lipid A (E coli) -> 4 H+ + UDP + Glucosyl-inner core oligosaccharide lipid A in the cytosol. glucosyltransferase I LPS core synthesis, encoded by unknown gene.
- UDPglucose + Glucosyl-inner core oligosaccharide lipid A -> UDP + Galactosyl-glucosyl-inner core oligosaccharide lipid A in the cytosol. galactosyltransferase I LPS core synthesis, encoded by unknown gene.
- UDPglucose + Galactosyl-glucosyl-inner core oligosaccharide lipid A -> UDP + Glucosyl-galactosyl-glucosyl-inner core oligosaccharide lipid A in the cytosol. glucosyltransferase II LPS core synthesis, encoded by unknown gene.
- UDPglucose + Glucosyl-galactosyl-glucosyl-inner core oligosaccharide lipid A -> UDP + Glucosyl-glucosyl-galactosyl-glucosyl-inner core oligosaccharide lipid A in the cytosol. glucosyltransferase III LPS core synthesis, encoded by unknown gene.
- ADP-L-glycero-D-manno-heptose + Glucosyl-glucosyl-galactosyl-glucosyl-inner core oligosaccharide lipid A -> ADP + Core oligosaccharide lipid A in the cytosol. heptosyltransferase IV LPS core synthesis, encoded by unknown gene.
- L-Lactate + Ubiquinone-8 -> Pyruvate + Ubiquinol-8 in the cytosol. lactate oxidation (EC 1.1.2.3), encoded by Photobacterium_phosphoreum_A12_bc58__testmultiplegenomes.RAST.CDS.2382.
- H2O + 2-tetradec-7-enoyl-sn-glycerol 3-phosphate -> 2 H+ + Glycerol 3-phosphate + Tetradecenoate (n-C14:1) in the cytosol. Lysophospholipase L2 2 acylglycerophosphotidate n C14 1 (EC 3.1.1.5), encoded by Photobacterium_phosphoreum_A12_bc58__testmultiplegenomes.RAST.CDS.4334 or Photobacterium_phosphoreum_A12_bc58__testmultiplegenomes.RAST.CDS.525 or Photobacterium_phosphoreum_A12_bc58__testmultiplegenomes.RAST.CDS.4333.
- H2O + 2-Acyl-sn-glycero-3-phosphoethanolamine (n-C14:1) -> H+ + Sn-Glycero-3-phosphoethanolamine + Tetradecenoate (n-C14:1) in the cytosol. Lysophospholipase L2 2 acylglycerophosphoethanolamine n C14 1 (EC 3.1.1.5), encoded by Photobacterium_phosphoreum_A12_bc58__testmultiplegenomes.RAST.CDS.525 or Photobacterium_phosphoreum_A12_bc58__testmultiplegenomes.RAST.CDS.4333 or Photobacterium_phosphoreum_A12_bc58__testmultiplegenomes.RAST.CDS.4334.
- H2O + 2-Acyl-sn-glycero-3-phosphoglycerol (n-C14:1) -> H+ + Tetradecenoate (n-C14:1) + Glycerophosphoglycerol in the cytosol. Lysophospholipase L2 2 acylglycerophosphoglycerol n C14 1 (EC 3.1.1.5), encoded by Photobacterium_phosphoreum_A12_bc58__testmultiplegenomes.RAST.CDS.525 or Photobacterium_phosphoreum_A12_bc58__testmultiplegenomes.RAST.CDS.4333 or Photobacterium_phosphoreum_A12_bc58__testmultiplegenomes.RAST.CDS.4334.
- H2O + Two disacharide linked murein units, pentapeptide crosslinked tetrapeptide (A2pm->D-ala) (middle of chain) <-> D-Alanine + Two disacharide linked murein units, tetrapeptide corsslinked tetrapeptide (A2pm->D-ala) (middle of chain) in the cytosol. murein D D carboxypeptidase murein5px4p periplasm (EC 3.4.16.4), encoded by Photobacterium_phosphoreum_A12_bc58__testmultiplegenomes.RAST.CDS.3295 or Photobacterium_phosphoreum_A12_bc58__testmultiplegenomes.RAST.CDS.3700 or Photobacterium_phosphoreum_A12_bc58__testmultiplegenomes.RAST.CDS.3698 or Photobacterium_phosphoreum_A12_bc58__testmultiplegenomes.RAST.CDS.1183 or Photobacterium_phosphoreum_A12_bc58__testmultiplegenomes.RAST.CDS.2303 or Photobacterium_phosphoreum_A12_bc58__testmultiplegenomes.RAST.CDS.3699.
- H2O + Two linked disacharide pentapeptide and tetrapeptide murein units (uncrosslinked, middle of chain) <-> D-Alanine + Two linked disacharide tetrapeptide murein units (uncrosslinked, middle of chain) in the cytosol. murein D D carboxypeptidase murein5p4p periplasm (EC 3.4.16.4), encoded by Photobacterium_phosphoreum_A12_bc58__testmultiplegenomes.RAST.CDS.1183 or Photobacterium_phosphoreum_A12_bc58__testmultiplegenomes.RAST.CDS.3699 or Photobacterium_phosphoreum_A12_bc58__testmultiplegenomes.RAST.CDS.2303 or Photobacterium_phosphoreum_A12_bc58__testmultiplegenomes.RAST.CDS.3700 or Photobacterium_phosphoreum_A12_bc58__testmultiplegenomes.RAST.CDS.3295 or Photobacterium_phosphoreum_A12_bc58__testmultiplegenomes.RAST.CDS.3698.
- H2O + Three disacharide linked murein units (tetrapeptide crosslinked tetrapeptide (A2pm->D-ala) & tetrapeptide corsslinked tetrapeptide (A2pm->D-ala)) (middle of chain) <-> Three disacharide linked murein units (tetrapeptide crosslinked tetrapeptide (A2pm->D-ala), one uncrosslinked tetrapaptide) (middle of chain) in the cytosol. murein D D endopeptidase murein4px4px4p periplasm, encoded by Photobacterium_phosphoreum_A12_bc58__testmultiplegenomes.RAST.CDS.2303 or Photobacterium_phosphoreum_A12_bc58__testmultiplegenomes.RAST.CDS.3699 or Photobacterium_phosphoreum_A12_bc58__testmultiplegenomes.RAST.CDS.1183 or Photobacterium_phosphoreum_A12_bc58__testmultiplegenomes.RAST.CDS.3698 or Photobacterium_phosphoreum_A12_bc58__testmultiplegenomes.RAST.CDS.3295 or Photobacterium_phosphoreum_A12_bc58__testmultiplegenomes.RAST.CDS.3700.
- H2O + XTP -> H+ + Phosphate + XDP in the cytosol. RXN0 5074c (EC 3.6.1.-, 3.6.1.15), encoded by Photobacterium_phosphoreum_A12_bc58__testmultiplegenomes.RAST.CDS.1233.
- H2O + DTTP -> 2 H+ + Diphosphate + DTMP in the cytosol. RXN0 5107c (EC 3.6.1.-), encoded by Photobacterium_phosphoreum_A12_bc58__testmultiplegenomes.RAST.CDS.56.
- ATP + Phosphate <-> ADP + Diphosphate in the cytosol. polyphosphate kinase (EC 2.7.4.1), encoded by Photobacterium_phosphoreum_A12_bc58__testmultiplegenomes.RAST.CDS.1296.
- ATP + H2O + GTP + Sulfate -> H+ + Phosphate + Diphosphate + GDP + Adenosine 5'-phosphosulfate in the cytosol. Sulfate adenyltransferase, encoded by (Photobacterium_phosphoreum_A12_bc58__testmultiplegenomes.RAST.CDS.938 or Photobacterium_phosphoreum_A12_bc58__testmultiplegenomes.RAST.CDS.939) and Photobacterium_phosphoreum_A12_bc58__testmultiplegenomes.RAST.CDS.940.
- Acetyl-CoA + Spermidine -> H+ + CoA + N8-Acetylspermidine in the cytosol. Spermidine acetyltransferase N8 (EC 2.3.1.57), encoded by Photobacterium_phosphoreum_A12_bc58__testmultiplegenomes.RAST.CDS.4671.
- NAD+ + DTTP -> H+ + NADP+ + DTDP in the cytosol. NAD kinase dTTP (EC 2.7.1.23), encoded by Photobacterium_phosphoreum_A12_bc58__testmultiplegenomes.RAST.CDS.1263.
- FADH2 + Ubiquinone-8 -> H+ + FAD + Ubiquinol-8 in the cytosol. succinate dehyrdogenase, encoded by Photobacterium_phosphoreum_A12_bc58__testmultiplegenomes.RAST.CDS.1665 or Photobacterium_phosphoreum_A12_bc58__testmultiplegenomes.RAST.CDS.1666.
- 45 UDPglucose + prl45tca <-> 45 UDP + prl45tcaglc in the cytosol. Polyglycerol phosphate alpha glucosyltransferase (EC 2.4.1.52), encoded by Photobacterium_phosphoreum_A12_bc58__testmultiplegenomes.RAST.CDS.433.
- ATP + 12dihdglyc <-> ADP + pai17 in the cytosol. isoheptadecanoyl Diacylglycerol kinase (EC 2.7.1.107), encoded by Photobacterium_phosphoreum_A12_bc58__testmultiplegenomes.RAST.CDS.3927.
- CTP + pai17 -> H+ + Diphosphate + cdpdihpdecg in the cytosol. isoheptadecanoyl phosphatidate cytidylyltransferase (EC 2.7.7.41), encoded by Photobacterium_phosphoreum_A12_bc58__testmultiplegenomes.RAST.CDS.3362 or Photobacterium_phosphoreum_A12_bc58__testmultiplegenomes.RAST.CDS.3361.
- ATP + 12daihdglyc <-> ADP + paai17 in the cytosol. anteisoheptadecanoyl Diacylglycerol kinase (EC 2.7.1.107), encoded by Photobacterium_phosphoreum_A12_bc58__testmultiplegenomes.RAST.CDS.3927.
- CTP + paai17 -> H+ + Diphosphate + cdpdaihpdecg in the cytosol. anteisoheptadecanoyl phosphatidate cytidylyltransferase (EC 2.7.7.41), encoded by Photobacterium_phosphoreum_A12_bc58__testmultiplegenomes.RAST.CDS.3362 or Photobacterium_phosphoreum_A12_bc58__testmultiplegenomes.RAST.CDS.3361.
- ATP + 12ditdglyc <-> ADP + pai14 in the cytosol. isotetradecanoyl Diacylglycerol kinase (EC 2.7.1.107), encoded by Photobacterium_phosphoreum_A12_bc58__testmultiplegenomes.RAST.CDS.3927.
- CTP + pai14 -> H+ + Diphosphate + cdpditdecg in the cytosol. isotetradecanoyl phosphatidate cytidylyltransferase (EC 2.7.7.41), encoded by Photobacterium_phosphoreum_A12_bc58__testmultiplegenomes.RAST.CDS.3361 or Photobacterium_phosphoreum_A12_bc58__testmultiplegenomes.RAST.CDS.3362.
- ATP + 12dipdglyc <-> ADP + pai15 in the cytosol. isopentadecanoyl Diacylglycerol kinase (EC 2.7.1.107), encoded by Photobacterium_phosphoreum_A12_bc58__testmultiplegenomes.RAST.CDS.3927.
- CTP + pai15 -> H+ + Diphosphate + cdpdipdecg in the cytosol. isopentadecanoyl phosphatidate cytidylyltransferase (EC 2.7.7.41), encoded by Photobacterium_phosphoreum_A12_bc58__testmultiplegenomes.RAST.CDS.3362 or Photobacterium_phosphoreum_A12_bc58__testmultiplegenomes.RAST.CDS.3361.
- ATP + 12daipdglyc <-> ADP + paai15 in the cytosol. anteisopentadecanoyl Diacylglycerol kinase (EC 2.7.1.107), encoded by Photobacterium_phosphoreum_A12_bc58__testmultiplegenomes.RAST.CDS.3927.
- CTP + paai15 -> H+ + Diphosphate + cdpdaipdecg in the cytosol. anteisopentadecanoyl phosphatidate cytidylyltransferase (EC 2.7.7.41), encoded by Photobacterium_phosphoreum_A12_bc58__testmultiplegenomes.RAST.CDS.3362 or Photobacterium_phosphoreum_A12_bc58__testmultiplegenomes.RAST.CDS.3361.
- ATP + 12dixdglyc -> ADP + pai16 in the cytosol. isohexadecanoyl Diacylglycerol kinase (EC 2.7.1.107), encoded by Photobacterium_phosphoreum_A12_bc58__testmultiplegenomes.RAST.CDS.3927.
- CTP + pai16 -> H+ + Diphosphate + cdpdihdecg in the cytosol. isohexadecanoyl phosphatidate cytidylyltransferase (EC 2.7.7.41), encoded by Photobacterium_phosphoreum_A12_bc58__testmultiplegenomes.RAST.CDS.3362 or Photobacterium_phosphoreum_A12_bc58__testmultiplegenomes.RAST.CDS.3361.
- 24 UDPglucose + palmtca1 <-> 24 UDP + palmtcaglc in the cytosol. palmitoyl lipoteichoic acid synthesis n24 linked glucose substituted (EC 2.4.1.52), encoded by Photobacterium_phosphoreum_A12_bc58__testmultiplegenomes.RAST.CDS.433.
- 24 UDPglucose + myrstca1 <-> 24 UDP + myrstcaglc in the cytosol. myristoyl lipoteichoic acid synthesis n24 linked glucose substituted (EC 2.4.1.52), encoded by Photobacterium_phosphoreum_A12_bc58__testmultiplegenomes.RAST.CDS.433.
- 24 UDPglucose + sttca1 <-> 24 UDP + sttcaglc in the cytosol. stearoyl lipoteichoic acid synthesis n24 linked glucose substituted (EC 2.4.1.52), encoded by Photobacterium_phosphoreum_A12_bc58__testmultiplegenomes.RAST.CDS.433.
- 24 UDPglucose + i14tca1 <-> 24 UDP + i14tcaglc in the cytosol. isotetradecanoyl lipoteichoic acid synthesis n24 linked glucose substituted (EC 2.4.1.52), encoded by Photobacterium_phosphoreum_A12_bc58__testmultiplegenomes.RAST.CDS.433.
- 24 UDPglucose + i16tca1 <-> 24 UDP + i16tcaglc in the cytosol. isohexadecanoyl lipoteichoic acid synthesis n24 linked glucose substituted (EC 2.4.1.52), encoded by Photobacterium_phosphoreum_A12_bc58__testmultiplegenomes.RAST.CDS.433.
- 24 UDP-N-acetyl-D-glucosamine + palmtca1 <-> 24 UDP + palmtcaacgam in the cytosol. palmitoyl lipoteichoic acid synthesis n24 linked N acetylglucosamine substituted (EC 2.7.8.-), encoded by Photobacterium_phosphoreum_A12_bc58__testmultiplegenomes.RAST.CDS.1464.
- 24 UDP-N-acetyl-D-glucosamine + myrstca1 <-> 24 UDP + myrstcaacgam in the cytosol. myristoyl lipoteichoic acid synthesis n24 linked N acetylglucosamine substituted (EC 2.7.8.-), encoded by Photobacterium_phosphoreum_A12_bc58__testmultiplegenomes.RAST.CDS.1464.
- 24 UDP-N-acetyl-D-glucosamine + sttca1 <-> 24 UDP + sttcaacgam in the cytosol. stearoyl lipoteichoic acid synthesis n24 linked N acetylglucosamine substituted (EC 2.7.8.-), encoded by Photobacterium_phosphoreum_A12_bc58__testmultiplegenomes.RAST.CDS.1464.
- 24 UDP-N-acetyl-D-glucosamine + i14tca1 <-> 24 UDP + i14tcaacgam in the cytosol. isotetradecanoyl lipoteichoic acid synthesis n24 linked N acetylglucosamine substituted (EC 2.7.8.-), encoded by Photobacterium_phosphoreum_A12_bc58__testmultiplegenomes.RAST.CDS.1464.
- 24 UDP-N-acetyl-D-glucosamine + i15tca1 <-> 24 UDP + i15tcaacgam in the cytosol. isopentadecanoyl lipoteichoic acid synthesis n24 linked N acetylglucosamine substituted (EC 2.7.8.-), encoded by Photobacterium_phosphoreum_A12_bc58__testmultiplegenomes.RAST.CDS.1464.
- 24 UDP-N-acetyl-D-glucosamine + ai15tca1 <-> 24 UDP + ai15tcaacgam in the cytosol. anteisopentadecanoyl lipoteichoic acid synthesis n24 linked N acetylglucosamine substituted (EC 2.7.8.-), encoded by Photobacterium_phosphoreum_A12_bc58__testmultiplegenomes.RAST.CDS.1464.
- 24 UDP-N-acetyl-D-glucosamine + i16tca1 <-> 24 UDP + i16tcaacgam in the cytosol. isohexadecanoyl lipoteichoic acid synthesis n24 linked N acetylglucosamine substituted (EC 2.7.8.-), encoded by Photobacterium_phosphoreum_A12_bc58__testmultiplegenomes.RAST.CDS.1464.
- NAD+ + O-Phospho-4-hydroxy-L-threonine -> CO2 + NADH + 3a2opp in the cytosol. 4 phosphonooxythreonine NAD oxidoreductase (EC 1.1.1.262), encoded by Photobacterium_phosphoreum_A12_bc58__testmultiplegenomes.RAST.CDS.974 or Photobacterium_phosphoreum_A12_bc58__testmultiplegenomes.RAST.CDS.973 or Photobacterium_phosphoreum_A12_bc58__testmultiplegenomes.RAST.CDS.975.
- S-Adenosyl-L-methionine + thglu -> H+ + S-Adenosyl-L-homocysteine + 5mthglu in the cytosol. Methyltransferase (EC 2.1.1.-), encoded by Photobacterium_phosphoreum_A12_bc58__testmultiplegenomes.RAST.CDS.2755.
- H2O + Glycylproline -> Glycine + L-Proline in the cytosol. methionyl aminopeptidase, encoded by Photobacterium_phosphoreum_A12_bc58__testmultiplegenomes.RAST.CDS.3368 or Photobacterium_phosphoreum_A12_bc58__testmultiplegenomes.RAST.CDS.2347 or (Photobacterium_phosphoreum_A12_bc58__testmultiplegenomes.RAST.CDS.3973 or Photobacterium_phosphoreum_A12_bc58__testmultiplegenomes.RAST.CDS.1055 or Photobacterium_phosphoreum_A12_bc58__testmultiplegenomes.RAST.CDS.1056) or (Photobacterium_phosphoreum_A12_bc58__testmultiplegenomes.RAST.CDS.1329 or Photobacterium_phosphoreum_A12_bc58__testmultiplegenomes.RAST.CDS.1330 or Photobacterium_phosphoreum_A12_bc58__testmultiplegenomes.RAST.CDS.1327 or Photobacterium_phosphoreum_A12_bc58__testmultiplegenomes.RAST.CDS.1328).
- L-Proline + Ubiquinone-8 -> H+ + 1-Pyrroline-5-carboxylate + Ubiquinol-8 in the cytosol. proline oxidase (EC 1.5.1.2), encoded by Photobacterium_phosphoreum_A12_bc58__testmultiplegenomes.RAST.CDS.4057 or Photobacterium_phosphoreum_A12_bc58__testmultiplegenomes.RAST.CDS.4058 or Photobacterium_phosphoreum_A12_bc58__testmultiplegenomes.RAST.CDS.4059.
- H2O + L alaninylleucine -> L-Alanine + L-Leucine in the cytosol. RXN0 6979c (EC 3.4.13.18), encoded by Photobacterium_phosphoreum_A12_bc58__testmultiplegenomes.RAST.CDS.3368 or Photobacterium_phosphoreum_A12_bc58__testmultiplegenomes.RAST.CDS.2347 or (Photobacterium_phosphoreum_A12_bc58__testmultiplegenomes.RAST.CDS.1056 or Photobacterium_phosphoreum_A12_bc58__testmultiplegenomes.RAST.CDS.1055 or Photobacterium_phosphoreum_A12_bc58__testmultiplegenomes.RAST.CDS.3973) or (Photobacterium_phosphoreum_A12_bc58__testmultiplegenomes.RAST.CDS.1328 or Photobacterium_phosphoreum_A12_bc58__testmultiplegenomes.RAST.CDS.1327 or Photobacterium_phosphoreum_A12_bc58__testmultiplegenomes.RAST.CDS.1330 or Photobacterium_phosphoreum_A12_bc58__testmultiplegenomes.RAST.CDS.1329).
- -> proteinsynth in the cytosol. Protein biosynthesis, encoded by ((Photobacterium_phosphoreum_A12_bc58__testmultiplegenomes.RAST.CDS.1073 or Photobacterium_phosphoreum_A12_bc58__testmultiplegenomes.RAST.CDS.1150 or Photobacterium_phosphoreum_A12_bc58__testmultiplegenomes.RAST.CDS.1072) and Photobacterium_phosphoreum_A12_bc58__testmultiplegenomes.RAST.CDS.337 and Photobacterium_phosphoreum_A12_bc58__testmultiplegenomes.RAST.CDS.2023 and Photobacterium_phosphoreum_A12_bc58__testmultiplegenomes.RAST.CDS.314 and Photobacterium_phosphoreum_A12_bc58__testmultiplegenomes.RAST.CDS.3367 and Photobacterium_phosphoreum_A12_bc58__testmultiplegenomes.RAST.CDS.327 and Photobacterium_phosphoreum_A12_bc58__testmultiplegenomes.RAST.CDS.321 and (Photobacterium_phosphoreum_A12_bc58__testmultiplegenomes.RAST.CDS.38 or Photobacterium_phosphoreum_A12_bc58__testmultiplegenomes.RAST.CDS.37) and (Photobacterium_phosphoreum_A12_bc58__testmultiplegenomes.RAST.CDS.1336 or Photobacterium_phosphoreum_A12_bc58__testmultiplegenomes.RAST.CDS.3944) and Photobacterium_phosphoreum_A12_bc58__testmultiplegenomes.RAST.CDS.15 and Photobacterium_phosphoreum_A12_bc58__testmultiplegenomes.RAST.CDS.608 and Photobacterium_phosphoreum_A12_bc58__testmultiplegenomes.RAST.CDS.607 and Photobacterium_phosphoreum_A12_bc58__testmultiplegenomes.RAST.CDS.310 and Photobacterium_phosphoreum_A12_bc58__testmultiplegenomes.RAST.CDS.324 and Photobacterium_phosphoreum_A12_bc58__testmultiplegenomes.RAST.CDS.309 and (Photobacterium_phosphoreum_A12_bc58__testmultiplegenomes.RAST.CDS.1051 or Photobacterium_phosphoreum_A12_bc58__testmultiplegenomes.RAST.CDS.1052) and Photobacterium_phosphoreum_A12_bc58__testmultiplegenomes.RAST.CDS.318 and Photobacterium_phosphoreum_A12_bc58__testmultiplegenomes.RAST.CDS.225 and Photobacterium_phosphoreum_A12_bc58__testmultiplegenomes.RAST.CDS.1718 and Photobacterium_phosphoreum_A12_bc58__testmultiplegenomes.RAST.CDS.3284 and Photobacterium_phosphoreum_A12_bc58__testmultiplegenomes.RAST.CDS.813 and Photobacterium_phosphoreum_A12_bc58__testmultiplegenomes.RAST.CDS.313 and Photobacterium_phosphoreum_A12_bc58__testmultiplegenomes.RAST.CDS.316 and Photobacterium_phosphoreum_A12_bc58__testmultiplegenomes.RAST.CDS.330 and (Photobacterium_phosphoreum_A12_bc58__testmultiplegenomes.RAST.CDS.364 or Photobacterium_phosphoreum_A12_bc58__testmultiplegenomes.RAST.CDS.4106) and Photobacterium_phosphoreum_A12_bc58__testmultiplegenomes.RAST.CDS.1955 and Photobacterium_phosphoreum_A12_bc58__testmultiplegenomes.RAST.CDS.1683 and Photobacterium_phosphoreum_A12_bc58__testmultiplegenomes.RAST.CDS.814 and Photobacterium_phosphoreum_A12_bc58__testmultiplegenomes.RAST.CDS.963 and Photobacterium_phosphoreum_A12_bc58__testmultiplegenomes.RAST.CDS.904 and Photobacterium_phosphoreum_A12_bc58__testmultiplegenomes.RAST.CDS.329 and Photobacterium_phosphoreum_A12_bc58__testmultiplegenomes.RAST.CDS.2030 and Photobacterium_phosphoreum_A12_bc58__testmultiplegenomes.RAST.CDS.4515 and Photobacterium_phosphoreum_A12_bc58__testmultiplegenomes.RAST.CDS.331 and Photobacterium_phosphoreum_A12_bc58__testmultiplegenomes.RAST.CDS.962 and Photobacterium_phosphoreum_A12_bc58__testmultiplegenomes.RAST.CDS.1007 and Photobacterium_phosphoreum_A12_bc58__testmultiplegenomes.RAST.CDS.315 and Photobacterium_phosphoreum_A12_bc58__testmultiplegenomes.RAST.CDS.311 and Photobacterium_phosphoreum_A12_bc58__testmultiplegenomes.RAST.CDS.1446 and Photobacterium_phosphoreum_A12_bc58__testmultiplegenomes.RAST.CDS.1740 and Photobacterium_phosphoreum_A12_bc58__testmultiplegenomes.RAST.CDS.336 and Photobacterium_phosphoreum_A12_bc58__testmultiplegenomes.RAST.CDS.18 and Photobacterium_phosphoreum_A12_bc58__testmultiplegenomes.RAST.CDS.394 and Photobacterium_phosphoreum_A12_bc58__testmultiplegenomes.RAST.CDS.450 and Photobacterium_phosphoreum_A12_bc58__testmultiplegenomes.RAST.CDS.675 and Photobacterium_phosphoreum_A12_bc58__testmultiplegenomes.RAST.CDS.308 and Photobacterium_phosphoreum_A12_bc58__testmultiplegenomes.RAST.CDS.323 and Photobacterium_phosphoreum_A12_bc58__testmultiplegenomes.RAST.CDS.903 and Photobacterium_phosphoreum_A12_bc58__testmultiplegenomes.RAST.CDS.322 and (Photobacterium_phosphoreum_A12_bc58__testmultiplegenomes.RAST.CDS.2903 or Photobacterium_phosphoreum_A12_bc58__testmultiplegenomes.RAST.CDS.2904) and Photobacterium_phosphoreum_A12_bc58__testmultiplegenomes.RAST.CDS.2886 and Photobacterium_phosphoreum_A12_bc58__testmultiplegenomes.RAST.CDS.317 and (Photobacterium_phosphoreum_A12_bc58__testmultiplegenomes.RAST.CDS.1170 or Photobacterium_phosphoreum_A12_bc58__testmultiplegenomes.RAST.CDS.1171 or Photobacterium_phosphoreum_A12_bc58__testmultiplegenomes.RAST.CDS.1172) and Photobacterium_phosphoreum_A12_bc58__testmultiplegenomes.RAST.CDS.2922 and Photobacterium_phosphoreum_A12_bc58__testmultiplegenomes.RAST.CDS.1166 and Photobacterium_phosphoreum_A12_bc58__testmultiplegenomes.RAST.CDS.325 and Photobacterium_phosphoreum_A12_bc58__testmultiplegenomes.RAST.CDS.333 and Photobacterium_phosphoreum_A12_bc58__testmultiplegenomes.RAST.CDS.328 and Photobacterium_phosphoreum_A12_bc58__testmultiplegenomes.RAST.CDS.1198 and Photobacterium_phosphoreum_A12_bc58__testmultiplegenomes.RAST.CDS.319 and Photobacterium_phosphoreum_A12_bc58__testmultiplegenomes.RAST.CDS.320 and Photobacterium_phosphoreum_A12_bc58__testmultiplegenomes.RAST.CDS.901 and Photobacterium_phosphoreum_A12_bc58__testmultiplegenomes.RAST.CDS.326 and Photobacterium_phosphoreum_A12_bc58__testmultiplegenomes.RAST.CDS.306 and Photobacterium_phosphoreum_A12_bc58__testmultiplegenomes.RAST.CDS.226 and Photobacterium_phosphoreum_A12_bc58__testmultiplegenomes.RAST.CDS.451 and Photobacterium_phosphoreum_A12_bc58__testmultiplegenomes.RAST.CDS.332 and Photobacterium_phosphoreum_A12_bc58__testmultiplegenomes.RAST.CDS.2025 and (Photobacterium_phosphoreum_A12_bc58__testmultiplegenomes.RAST.CDS.2032 or Photobacterium_phosphoreum_A12_bc58__testmultiplegenomes.RAST.CDS.2031) and Photobacterium_phosphoreum_A12_bc58__testmultiplegenomes.RAST.CDS.2026 and Photobacterium_phosphoreum_A12_bc58__testmultiplegenomes.RAST.CDS.623) or Photobacterium_phosphoreum_A12_bc58__testmultiplegenomes.RAST.CDS.3344 or Photobacterium_phosphoreum_A12_bc58__testmultiplegenomes.RAST.CDS.2537 or Photobacterium_phosphoreum_A12_bc58__testmultiplegenomes.RAST.CDS.812 or Photobacterium_phosphoreum_A12_bc58__testmultiplegenomes.RAST.CDS.815.
- -> dnarep in the cytosol. DNA replication, encoded by Photobacterium_phosphoreum_A12_bc58__testmultiplegenomes.RAST.CDS.3325 or ((Photobacterium_phosphoreum_A12_bc58__testmultiplegenomes.RAST.CDS.1821 or Photobacterium_phosphoreum_A12_bc58__testmultiplegenomes.RAST.CDS.1822) and (Photobacterium_phosphoreum_A12_bc58__testmultiplegenomes.RAST.CDS.3348 or Photobacterium_phosphoreum_A12_bc58__testmultiplegenomes.RAST.CDS.3347 or Photobacterium_phosphoreum_A12_bc58__testmultiplegenomes.RAST.CDS.3349) and (Photobacterium_phosphoreum_A12_bc58__testmultiplegenomes.RAST.CDS.616 or Photobacterium_phosphoreum_A12_bc58__testmultiplegenomes.RAST.CDS.617) and Photobacterium_phosphoreum_A12_bc58__testmultiplegenomes.RAST.CDS.611 and (Photobacterium_phosphoreum_A12_bc58__testmultiplegenomes.RAST.CDS.615 or Photobacterium_phosphoreum_A12_bc58__testmultiplegenomes.RAST.CDS.614) and (Photobacterium_phosphoreum_A12_bc58__testmultiplegenomes.RAST.CDS.1618 or Photobacterium_phosphoreum_A12_bc58__testmultiplegenomes.RAST.CDS.1617 or Photobacterium_phosphoreum_A12_bc58__testmultiplegenomes.RAST.CDS.1616) and (Photobacterium_phosphoreum_A12_bc58__testmultiplegenomes.RAST.CDS.289 or Photobacterium_phosphoreum_A12_bc58__testmultiplegenomes.RAST.CDS.288) and Photobacterium_phosphoreum_A12_bc58__testmultiplegenomes.RAST.CDS.3287 and Photobacterium_phosphoreum_A12_bc58__testmultiplegenomes.RAST.CDS.2875 and (Photobacterium_phosphoreum_A12_bc58__testmultiplegenomes.RAST.CDS.396 or Photobacterium_phosphoreum_A12_bc58__testmultiplegenomes.RAST.CDS.395) and Photobacterium_phosphoreum_A12_bc58__testmultiplegenomes.RAST.CDS.1802) or Photobacterium_phosphoreum_A12_bc58__testmultiplegenomes.RAST.CDS.2540 or Photobacterium_phosphoreum_A12_bc58__testmultiplegenomes.RAST.CDS.1208 or (Photobacterium_phosphoreum_A12_bc58__testmultiplegenomes.RAST.CDS.1053 or Photobacterium_phosphoreum_A12_bc58__testmultiplegenomes.RAST.CDS.1054) or Photobacterium_phosphoreum_A12_bc58__testmultiplegenomes.RAST.CDS.1005.
- -> rnatrans in the cytosol. RNA transcription, encoded by (Photobacterium_phosphoreum_A12_bc58__testmultiplegenomes.RAST.CDS.817 or Photobacterium_phosphoreum_A12_bc58__testmultiplegenomes.RAST.CDS.816 or Photobacterium_phosphoreum_A12_bc58__testmultiplegenomes.RAST.CDS.818) and Photobacterium_phosphoreum_A12_bc58__testmultiplegenomes.RAST.CDS.65 and Photobacterium_phosphoreum_A12_bc58__testmultiplegenomes.RAST.CDS.307 and Photobacterium_phosphoreum_A12_bc58__testmultiplegenomes.RAST.CDS.3102 and Photobacterium_phosphoreum_A12_bc58__testmultiplegenomes.RAST.CDS.1004 and Photobacterium_phosphoreum_A12_bc58__testmultiplegenomes.RAST.CDS.624 and Photobacterium_phosphoreum_A12_bc58__testmultiplegenomes.RAST.CDS.1194 and (Photobacterium_phosphoreum_A12_bc58__testmultiplegenomes.RAST.CDS.817 or Photobacterium_phosphoreum_A12_bc58__testmultiplegenomes.RAST.CDS.816 or Photobacterium_phosphoreum_A12_bc58__testmultiplegenomes.RAST.CDS.818).
- Ammonium + Glyoxylate -> H2O + imogly in the cytosol. RXN 13329c, encoded by unknown gene.
- NADP+ + Reduced riboflavin <-> 2 H+ + Riboflavin + NADPH in the cytosol. reduced riboflavin NADP plus oxidoreductase (EC 1.5.1.30, 1.5.1.41), encoded by Photobacterium_phosphoreum_A12_bc58__testmultiplegenomes.RAST.CDS.553.
- 2 H+ + Riboflavin + NADH <-> NAD+ + Reduced riboflavin in the cytosol. reduced riboflavin NAD plus oxidoreductase (EC 1.5.1.30, 1.5.1.41), encoded by Photobacterium_phosphoreum_A12_bc58__testmultiplegenomes.RAST.CDS.553.
- ATP + Bicarbonate + Holocarboxylase (biotin covalent bound to Lys residue of apoC) -> H+ + ADP + Phosphate + Apocarboxylase (Lys residue) in the cytosol. biotin carboxyl carrier protein carbon dioxide ligase ADP forming (EC 6.3.4.14), encoded by (Photobacterium_phosphoreum_A12_bc58__testmultiplegenomes.RAST.CDS.807 or Photobacterium_phosphoreum_A12_bc58__testmultiplegenomes.RAST.CDS.806) and Photobacterium_phosphoreum_A12_bc58__testmultiplegenomes.RAST.CDS.848 and Photobacterium_phosphoreum_A12_bc58__testmultiplegenomes.RAST.CDS.847.
- Acetyl-CoA + Apocarboxylase (Lys residue) -> Malonyl CoA + Holocarboxylase (biotin covalent bound to Lys residue of apoC) in the cytosol. Acetyl CoA carbon dioxide ligase ADP forming (EC 6.4.1.2), encoded by (Photobacterium_phosphoreum_A12_bc58__testmultiplegenomes.RAST.CDS.3346 or Photobacterium_phosphoreum_A12_bc58__testmultiplegenomes.RAST.CDS.3345) and Photobacterium_phosphoreum_A12_bc58__testmultiplegenomes.RAST.CDS.3093.